# Carbohydrate metabolism > sucrose metabolism > biosynthesis > cytosolic phosphoglucomutase

Organism: Avicennia marina
Source: MapMan bin assignment (PLAZA 5.0)

Genes assigned to this bin (2):
- MSTRG.13610
- MSTRG.2147

Identifier: 3.1.2.5
Parent bin: Carbohydrate metabolism > sucrose metabolism > biosynthesis
